Dimethylallyl diphosphate biosynthesis in Simplicispira metamorpha

Class: Isoprenoid biosynthesis. Proteins placed by automatic annotation (unreviewed entries).

Sub-pathway: dimethylallyl diphosphate from (2E)-4-hydroxy-3-methylbutenyl diphosphate
Step 1 of 1: 4-hydroxy-3-methylbut-2-enyl diphosphate reductase (EC 1.17.7.4). Genes: ispH (EV674_104100, A0A4R2NEK2)
  isopentenyl diphosphate + 2 oxidized [2Fe-2S]-[ferredoxin] + H2O = (2E)-4-hydroxy-3-methylbut-2-enyl diphosphate + 2 reduced [2Fe-2S]-[ferredoxin] + 2 H(+) [RHEA:24488]
  dimethylallyl diphosphate + 2 oxidized [2Fe-2S]-[ferredoxin] + H2O = (2E)-4-hydroxy-3-methylbut-2-enyl diphosphate + 2 reduced [2Fe-2S]-[ferredoxin] + 2 H(+) [RHEA:24825]
